beta-Lactam resistance - Hoeflea sp. IMCC20628
KEGG pathway hoe01501
Organism: Hoeflea sp. IMCC20628 (Prokaryotes > Bacteria > Alphaproteobacteria > Hoeflea)
Genes are placed on KEGG's reference pathway by orthology. The organism may not use every step.
Class: Human Diseases > Drug resistance: antimicrobial

## Interactions and regulation (reference wiring, genes placed by orthology)
  Key: -> activation, -| inhibition, => induced expression, =| repressed expression, --- binding, -+- dissociation, ..> indirect effect, -/- lost interaction, ... state change.
  UDPMurNAc(oyl-L-Ala-D-gamma-Glu-L-Lys-D-Ala-D-Ala) -| IMCC20628_03139 [ampR]
  IMCC20628_01766 [nagZ] -| IMCC20628_03139 [ampR] (indirect effect)
  IMCC20628_00422 [ompF] -> beta-Lactam antibiotics
  beta-Lactam antibiotics -| IMCC20628_02277 [mrcA]/IMCC20628_02531 [mrcA]/IMCC20628_04156 [mrcA]; IMCC20628_00867 [ftsI]; the complex of IMCC20628_02676 [acrB] group (IMCC20628_02676 [acrB], IMCC20628_02700 [acrB], IMCC20628_03378 [acrB], IMCC20628_03517 [acrB]) + IMCC20628_02023 [acrA] group (IMCC20628_02023 [acrA], IMCC20628_02677 [acrA], IMCC20628_02699 [acrA], IMCC20628_03377 [acrA], IMCC20628_03518 [acrA]) + IMCC20628_01755 [tolC]
  IMCC20628_04349 [oxa] -| beta-Lactam antibiotics

## Genes
  IMCC20628_00422: hypothetical protein [K09476]
  IMCC20628_01766: beta-glucosidase-like glycosyl hydrolase [K01207; EC 3.2.1.52]
  IMCC20628_03139: transcriptional regulator [K17850]
  IMCC20628_02023: RND family efflux transporter, MFP subunit [K03585]
  IMCC20628_02677: RND family efflux transporter, MFP subunit [K03585]
  IMCC20628_02699: RND family efflux transporter, MFP subunit [K03585]
  IMCC20628_03377: RND family efflux transporter, MFP subunit [K03585]
  IMCC20628_03518: RND family efflux transporter, MFP subunit [K03585]
  IMCC20628_02676: cation/multidrug efflux pump [K18138]
  IMCC20628_02700: cation/multidrug efflux pump [K18138]
  IMCC20628_03378: cation/multidrug efflux pump [K18138]
  IMCC20628_03517: hydrophobe/amphiphile efflux-1 (HAE1) family transporter [K18138]
  IMCC20628_01755: type I secretion outer membrane protein, TolC family [K12340]
  IMCC20628_02277: penicillin-binding protein, 1A family [K05366; EC 2.4.99.28, 3.4.16.4]
  IMCC20628_02531: penicillin-binding protein, 1A family [K05366; EC 2.4.99.28, 3.4.16.4]
  IMCC20628_04156: penicillin-binding protein, 1A family [K05366; EC 2.4.99.28, 3.4.16.4]
  IMCC20628_00867: cell division protein FtsI/penicillin-binding protein 2 [K03587; EC 3.4.16.4]
  IMCC20628_04349: beta-lactamase class D [K17838; EC 3.5.2.6]
